Urea degradation in Ensifer oleiphilus

Class: Nitrogen metabolism. Proteins placed by automatic annotation (unreviewed entries).

Sub-pathway: CO(2) and NH(3) from urea (urease route)
Step 1 of 1: urease (EC 3.5.1.5). Genes: ureA (HT585_12345, A0A7Y6Q5W3), ureB (HT585_12335, A0A7Y6Q600), ureC (HT585_12320, A0A7Y6UMZ0)
  urea + 2 H2O + H(+) = hydrogencarbonate + 2 NH4(+) [RHEA:20557]
